Peptidoglycan biosynthesis - Streptomyces koelreuteriae
KEGG pathway skg00550
Organism: Streptomyces koelreuteriae (Prokaryotes > Bacteria > Actinomycetota > Streptomyces)
Derived from the reference map by orthology, which does not show that the pathway is active here.
Class: Metabolism > Glycan biosynthesis and metabolism

Peptidoglycan is a macromolecule made of long aminosugar strands cross-linked by short peptides. It forms the cell wall in bacteria surrounding the cytoplasmic membrane. The glycan strands are typically comprised of repeating N-acetylglucosamine (GlcNAc) and N-acetylmuramic acid (MurNAc) disaccharides. Each MurNAc is linked to a peptide of three to five amino acid residues. Disaccharide subunits are first assembled on the cytoplasmic side of the bacterial membrane on a polyisoprenoid anchor (lipid I and II). Polymerization of disaccharide subunits by transglycosylases and cross-linking of glycan strands by transpeptidases occur on the other side of the membrane. Bacterial cell wall biosynthesis inhibitors form a major class of antibiotics.

Reactions:
  UDP-N-acetyl-alpha-D-glucosamine => UDP-N-acetyl-3-(1-carboxyvinyl)-D-glucosamine. Phosphoenolpyruvate + UDP-N-acetyl-alpha-D-glucosamine <=> UDP-N-acetyl-3-(1-carboxyvinyl)-D-glucosamine + Orthophosphate (R00660, EC 2.5.1.7). Catalysed by UDP-N-acetylglucosamine 1-carboxyvinyltransferase: KJK29_07775, murA (KJK29_23270).
  UDP-N-acetyl-3-(1-carboxyvinyl)-D-glucosamine => UDP-N-acetylmuramate. UDP-N-acetylmuramate + NAD+ <=> UDP-N-acetyl-3-(1-carboxyvinyl)-D-glucosamine + NADH + H+ (R03191, EC 1.3.1.98). Catalysed by UDP-N-acetylmuramate dehydrogenase: KJK29_14390.
  UDP-N-acetylmuramate => UDP-N-acetylmuramoyl-L-alanine. ATP + UDP-N-acetylmuramate + L-Alanine <=> ADP + Orthophosphate + UDP-N-acetylmuramoyl-L-alanine (R03193, EC 6.3.2.8). Catalysed by UDP-N-acetylmuramate--alanine ligase: KJK29_07295.
  UDP-N-acetylmuramoyl-L-alanine => UDP-N-acetylmuramoyl-L-alanyl-D-glutamate. ATP + UDP-N-acetylmuramoyl-L-alanine + D-Glutamate <=> ADP + Orthophosphate + UDP-N-acetylmuramoyl-L-alanyl-D-glutamate (R02783, EC 6.3.2.9). Catalysed by UDP-N-acetylmuramoylalanine--D-glutamate ligase: KJK29_28485.
  UDP-N-acetylmuramoyl-L-alanyl-gamma-D-glutamyl-L-lysine + D-Alanyl-D-alanine => UDPMurNAc(oyl-L-Ala-D-gamma-Glu-L-Lys-D-Ala-D-Ala). ATP + UDP-N-acetylmuramoyl-L-alanyl-gamma-D-glutamyl-L-lysine + D-Alanyl-D-alanine <=> ADP + Orthophosphate + UDPMurNAc(oyl-L-Ala-D-gamma-Glu-L-Lys-D-Ala-D-Ala) (R04573, EC 6.3.2.10). Catalysed by UDP-N-acetylmuramoyl-tripeptide--D-alanyl-D-alanine ligase: murF (KJK29_28475).
  UDPMurNAc(oyl-L-Ala-D-gamma-Glu-L-Lys-D-Ala-D-Ala) + di-trans,poly-cis-Undecaprenyl phosphate => MurAc(oyl-L-Ala-D-gamma-Glu-L-Lys-D-Ala-D-Ala)-diphospho-undecaprenol. UDPMurNAc(oyl-L-Ala-D-gamma-Glu-L-Lys-D-Ala-D-Ala) + di-trans,poly-cis-Undecaprenyl phosphate <=> UMP + MurAc(oyl-L-Ala-D-gamma-Glu-L-Lys-D-Ala-D-Ala)-diphospho-undecaprenol (R05629, EC 2.7.8.13). Catalysed by phospho-N-acetylmuramoyl-pentapeptide-transferase: mraY (KJK29_28480).
  MurAc(oyl-L-Ala-D-gamma-Glu-L-Lys-D-Ala-D-Ala)-diphospho-undecaprenol => Undecaprenyl-diphospho-N-acetylmuramoyl-(N-acetylglucosamine)-L-alanyl-gamma-D-glutamyl-L-lysyl-D-alanyl-D-alanine. MurAc(oyl-L-Ala-D-gamma-Glu-L-Lys-D-Ala-D-Ala)-diphospho-undecaprenol + UDP-N-acetyl-alpha-D-glucosamine <=> Undecaprenyl-diphospho-N-acetylmuramoyl-(N-acetylglucosamine)-L-alanyl-gamma-D-glutamyl-L-lysyl-D-alanyl-D-alanine + UDP (R05662, EC 2.4.1.227). Catalysed by UDP-N-acetylglucosamine--N-acetylmuramyl-(pentapeptide) pyrophosphoryl-undecaprenol N-acetylglucosamine transferase: murG (KJK29_28495).
  Undecaprenyl-diphospho-N-acetylmuramoyl-(N-acetylglucosamine)-L-alanyl-gamma-D-glutamyl-L-lysyl-D-alanyl-D-alanine => Undecaprenyl-diphospho-N-acetylmuramoyl-(N-acetylglucosamine)-L-alanyl-D-isoglutaminyl-L-lysyl-D-alanyl-D-alanine. ATP + Undecaprenyl-diphospho-N-acetylmuramoyl-(N-acetylglucosamine)-L-alanyl-gamma-D-glutamyl-L-lysyl-D-alanyl-D-alanine + Ammonia <=> ADP + Orthophosphate + Undecaprenyl-diphospho-N-acetylmuramoyl-(N-acetylglucosamine)-L-alanyl-D-isoglutaminyl-L-lysyl-D-alanyl-D-alanine (R05030, EC 6.3.5.13). Catalysed by lipid II isoglutaminyl synthase (glutamine-hydrolysing): KJK29_33400; lipid II isoglutaminyl synthase (glutamine-hydrolysing): KJK29_33405.
  UDP-N-acetylmuramoyl-L-alanyl-D-glutamate => UDP-N-acetylmuramoyl-L-alanyl-gamma-D-glutamyl-meso-2,6-diaminopimelate. ATP + UDP-N-acetylmuramoyl-L-alanyl-D-glutamate + meso-2,6-Diaminoheptanedioate <=> ADP + Orthophosphate + UDP-N-acetylmuramoyl-L-alanyl-gamma-D-glutamyl-meso-2,6-diaminopimelate (R02788, EC 6.3.2.13). Catalysed by UDP-N-acetylmuramoyl-L-alanyl-D-glutamate--2,6-diaminopimelate ligase: KJK29_28470.
  UDP-N-acetylmuramoyl-L-alanyl-gamma-D-glutamyl-meso-2,6-diaminopimelate + D-Alanyl-D-alanine => UDP-N-acetylmuramoyl-L-alanyl-D-glutamyl-6-carboxy-L-lysyl-D-alanyl-D-alanine. ATP + UDP-N-acetylmuramoyl-L-alanyl-gamma-D-glutamyl-meso-2,6-diaminopimelate + D-Alanyl-D-alanine <=> ADP + Orthophosphate + UDP-N-acetylmuramoyl-L-alanyl-D-glutamyl-6-carboxy-L-lysyl-D-alanyl-D-alanine (R04617, EC 6.3.2.10). Catalysed by UDP-N-acetylmuramoyl-tripeptide--D-alanyl-D-alanine ligase: murF.
  UDP-N-acetylmuramoyl-L-alanyl-D-glutamyl-6-carboxy-L-lysyl-D-alanyl-D-alanine + di-trans,poly-cis-Undecaprenyl phosphate => Undecaprenyl-diphospho-N-acetylmuramoyl-L-alanyl-D-glutamyl-meso-2,6-diaminopimeloyl-D-alanyl-D-alanine. UDP-N-acetylmuramoyl-L-alanyl-D-glutamyl-6-carboxy-L-lysyl-D-alanyl-D-alanine + di-trans,poly-cis-Undecaprenyl phosphate <=> UMP + Undecaprenyl-diphospho-N-acetylmuramoyl-L-alanyl-D-glutamyl-meso-2,6-diaminopimeloyl-D-alanyl-D-alanine (R05630, EC 2.7.8.13). Catalysed by phospho-N-acetylmuramoyl-pentapeptide-transferase: mraY.
  Undecaprenyl-diphospho-N-acetylmuramoyl-L-alanyl-D-glutamyl-meso-2,6-diaminopimeloyl-D-alanyl-D-alanine => Undecaprenyl-diphospho-N-acetylmuramoyl-(N-acetylglucosamine)-L-alanyl-D-glutamyl-meso-2,6-diaminopimeloyl-D-alanyl-D-alanine. Undecaprenyl-diphospho-N-acetylmuramoyl-L-alanyl-D-glutamyl-meso-2,6-diaminopimeloyl-D-alanyl-D-alanine + UDP-N-acetyl-alpha-D-glucosamine <=> Undecaprenyl-diphospho-N-acetylmuramoyl-(N-acetylglucosamine)-L-alanyl-D-glutamyl-meso-2,6-diaminopimeloyl-D-alanyl-D-alanine + UDP (R05032, EC 2.4.1.227). Catalysed by UDP-N-acetylglucosamine--N-acetylmuramyl-(pentapeptide) pyrophosphoryl-undecaprenol N-acetylglucosamine transferase: murG.
  UDP-N-acetyl-3-(1-carboxyvinyl)-D-glucosamine => UDP-N-acetylmuramate. UDP-N-acetylmuramate + NADP+ <=> UDP-N-acetyl-3-(1-carboxyvinyl)-D-glucosamine + NADPH + H+ (R03192, EC 1.3.1.98). Catalysed by UDP-N-acetylmuramate dehydrogenase: KJK29_14390.
  D-Alanine <=> D-Alanyl-D-alanine. ATP + 2 D-Alanine <=> ADP + Orthophosphate + D-Alanyl-D-alanine (R01150, EC 6.3.2.4). Catalysed by D-alanine-D-alanine ligase: KJK29_09780.
  trans,trans-Farnesyl diphosphate => di-trans,poly-cis-Undecaprenyl diphosphate. trans,trans-Farnesyl diphosphate + 8 Isopentenyl diphosphate <=> di-trans,poly-cis-Undecaprenyl diphosphate + 8 Diphosphate (R06447, EC 2.5.1.31). Catalysed by undecaprenyl diphosphate synthase: KJK29_25955.
  di-trans,poly-cis-Undecaprenyl diphosphate => di-trans,poly-cis-Undecaprenyl phosphate. di-trans,poly-cis-Undecaprenyl diphosphate + H2O <=> di-trans,poly-cis-Undecaprenyl phosphate + Orthophosphate (R05627, EC 3.6.1.27). Catalysed by undecaprenyl-diphosphatase: KJK29_32785, KJK29_36650; undecaprenyl-diphosphatase: KJK29_20055.

Other genes on the map:
  KJK29_12245: penicillin-binding protein [K05366; EC 2.4.99.28, 3.4.16.4]
  KJK29_11080: FtsW/RodA/SpoVE family cell cycle protein [K03588; EC 2.4.99.28]
  KJK29_18530: FtsW/RodA/SpoVE family cell cycle protein [K03588; EC 2.4.99.28]
  ftsW (KJK29_28490): putative lipid II flippase FtsW [K03588; EC 2.4.99.28]
  rodA (KJK29_25375): rod shape-determining protein RodA [K05837; EC 2.4.99.28]
  mrdA (KJK29_25370): penicillin-binding protein 2 [K05515; EC 3.4.16.4]
  KJK29_28465: penicillin-binding protein 2 [K03587; EC 3.4.16.4]
  KJK29_11085: penicillin-binding protein 2 [K05364]
  KJK29_18535: penicillin-binding protein 2 [K05364]
  KJK29_29830: penicillin-binding protein 2 [K05364]
  KJK29_13275: DUF5136 domain-containing protein [K07258; EC 3.4.16.4]
  KJK29_18315: D-alanyl-D-alanine carboxypeptidase [K07258; EC 3.4.16.4]
  KJK29_21715: D-alanyl-D-alanine carboxypeptidase [K07258; EC 3.4.16.4]
  KJK29_36685: serine hydrolase [K07258; EC 3.4.16.4]
  dacB (KJK29_15935): D-alanyl-D-alanine carboxypeptidase/D-alanyl-D-alanine-endopeptidase [K07259; EC 3.4.16.4, 3.4.21.-]
